Pathway: Bacterial secretion system - Xanthomonas axonopodis Xac29-1
KEGG pathway xao03070
Organism: Xanthomonas axonopodis Xac29-1 (Prokaryotes > Bacteria > other Gammaproteobacteria > Xanthomonas)
Projected from a reference pathway through KEGG orthologs, so not all of it need apply to this organism.
Only part of this genome's gene assignments is listed here.
Class: Environmental Information Processing > Membrane transport

[Genes]
- XAC29_03530: type II secretion system protein C [K02452]
- XAC29_03535: type II secretion system protein D [K02453]
- XAC29_17990: general secretion pathway protein D [K02453]
- XAC29_03540: type II secretion system protein E [K02454; EC 7.4.2.8]
- XAC29_18040: general secretory pathway protein E [K02454; EC 7.4.2.8]
- XAC29_21240: type II secretory pathway ATPase [K02454; EC 7.4.2.8]
- XAC29_03545: type II secretion system protein F [K02455]
- XAC29_18035: general secretion pathway protein F [K02455]
- XAC29_03550: type II secretion system protein G [K02456]
- XAC29_18030: general secretion pathway protein G [K02456]
- XAC29_03555: type II secretion system protein H [K02457]
- XAC29_18025: general secretion pathway protein H [K02457]
- XAC29_03560: type II secretion system protein I [K02458]
- XAC29_18020: general secretion pathway protein I [K02458]
- XAC29_03565: type II secretion system protein J [K02459]
- XAC29_18015: general secretion pathway protein J [K02459]
- XAC29_03570: type II secretion system protein K [K02460]
- XAC29_18010: general secretion pathway protein K [K02460]
- XAC29_03575: type II secretion system protein L [K02461]
- XAC29_18005: general secretion pathway protein L [K02461]
- XAC29_03580: type II secretion system protein M [K02462]
- XAC29_18000: general secretion pathway protein M [K02462]
- XAC29_04020: preprotein translocase subunit SecA [K03070; EC 7.4.2.8]
- XAC29_01140: preprotein translocase subunit SecB [K03071]
- secD (XAC29_12765): preprotein translocase subunit SecD [K03072]
- secE (XAC29_04850): preprotein translocase subunit SecE [K03073]
- secF (XAC29_12760): preprotein translocase subunit SecF [K03074]
- secG (XAC29_13790): preprotein translocase subunit SecG [K03075]
- secY (XAC29_05015): preprotein translocase subunit SecY [K03076]
- XAC29_06485: signal recognition particle protein [K03106; EC 3.6.5.4]
- XAC29_13000: signal recognition particle-docking protein FtsY [K03110]
- tatA (XAC29_21270): twin arginine translocase protein A [K03116]
- XAC29_21265: sec-independent translocase [K03117]
- XAC29_21260: sec-independent protein translocase [K03118]
- XAC29_13330: VirB1 protein [K03194]
- XAC29_22314: VirB1 protein [K03194]
- XAC29_22659: lytic transglycosylase catalytic [K03194]
- XAC29_13345: VirB10 protein [K03195]
- XAC29_22324: VirB10 protein [K03195]
- XAC29_22599: conjugation TrbI family protein [K03195]
- XAC29_22319: VirB11 protein [K03196; EC 7.4.2.8]
- XAC29_22594: P-type DNA transfer ATPase VirB11 [K03196; EC 7.4.2.8]
- XAC29_13325: VirB2 protein [K03197]
- XAC29_22369: VirB2 protein [K03197]
- XAC29_22649: conjugal transfer protein TrbC [K03197]
- XAC29_13320: VirB3 protein [K03198]
- XAC29_22644: type IV secretory pathway VirB3 family protein [K03198]
- XAC29_13315: type IV secretion system energizing component VirB4 [K03199; EC 7.4.2.8]
- XAC29_22359: VirB4 protein [K03199; EC 7.4.2.8]
- XAC29_22639: type IV secretion/conjugal transfer ATPase [K03199; EC 7.4.2.8]
- XAC29_13305: hypothetical protein [K03200]
- XAC29_22354: VirB5 protein [K03200]
- XAC29_22629: P-type DNA transfer protein VirB5 [K03200]
- XAC29_13275: VirB6 protein [K03201]
- XAC29_13300: VirB6 protein [K03201]
- XAC29_22339: VirB6 protein [K03201]
- XAC29_22619: TrbL/VirB6 plasmid conjugal transfer protein [K03201]
- XAC29_22614: TraI protein [K03202]
- XAC29_13355: VirB8 protein [K03203]
- XAC29_22334: VirB8 protein [K03203]
- XAC29_22609: VirB8 family protein [K03203]
- XAC29_13350: VirB9 protein [K03204]
- XAC29_22329: VirB9 protein [K03204]
- XAC29_22604: P-type conjugative transfer protein VirB9 [K03204]
- XAC29_13365: VirD4 protein [K03205; EC 7.4.2.8]
- XAC29_22589: TRAG family protein [K03205; EC 7.4.2.8]
- yajC (XAC29_12770): preprotein translocase subunit YajC [K03210]
- XAC29_22010: membrane protein insertase [K03217]
- XAC29_02125: HrcC protein [K03219]
- XAC29_02095: HrcJ protein [K03222]
- XAC29_02105: type III secretion system protein HrpB [K03223]
- XAC29_02110: type III secretion system ATPase [K03224; EC 7.4.2.8]
- XAC29_02065: HrcQ protein [K03225]
- XAC29_02060: type III secretion system protein YscR [K03226]
- XAC29_02055: HrcS protein [K03227]
- XAC29_02120: HrcT protein [K03228]
- XAC29_02080: type III secretion system protein HrcU [K03229]
- XAC29_02075: HrcV protein [K03230]
- XAC29_14205: hypothetical protein [K04057]
- XAC29_11145: hemolysin secretion protein D [K11003]
- XAC29_11150: hemolysin secretion protein B [K11004]
- XAC29_20745: hypothetical protein [K11891]
- XAC29_20750: hypothetical protein [K11892]
- XAC29_20860: hypothetical protein [K11903]
- XAC29_20770: hypothetical protein [K11904]
- XAC29_20835: chaperone ClpB [K11907]
- XAC29_17635: TolC family type I secretion outer membrane protein [K12340]
